One subsystem of AGORA2 Porphyromonas gingivalis TDC60, a genome-scale metabolic model of Porphyromonas gingivalis TDC60, version 2.01: 52 reactions and 30 genes.
Reactions are grouped by the subsystem they have in other AGORA2 strains.

1. 2,3-Cyclic UMP 3-nucleotidohydrolase, EC 3.1.4.16
   2,3-cyclic UMP(1-) + H2O => 3-UMP(2-) + H+  (cytoplasm)
   Genes: PGTDC60_RS01995

2. 2,3-Cyclic CMP 3-nucleotidohydrolase, EC 3.1.4.16
   2,3-Cyclic CMP + H2O => 3-cmp + H+  (cytoplasm)
   Genes: PGTDC60_RS01995

3. 2,3-Cyclic AMP 3-nucleotidohydrolase, EC 3.1.4.16
   2,3-Cyclic AMP + H2O => 3-AMP(2-) + H+  (cytoplasm)
   Genes: PGTDC60_RS01995

4. 2,3-Cyclic GMP 3-nucleotidohydrolase, EC 3.1.4.16
   2,3-Cyclic GMP + H2O => 3-GMP + H+  (cytoplasm)
   Genes: PGTDC60_RS01995

5. Adenylate Kinase, EC 2.7.4.3
   AMP + ATP <=> 2 ADP  (cytoplasm)
   Genes: 1030843.3.1845_17.peg

6. adenylate kinase (dTTP)
   AMP + dTTP <=> ADP + dTDP  (cytoplasm)
   Genes: 1030843.3.1845_17.peg

7. adenylate kinase (Inorganic triphosphate), EC 2.7.4.3
   AMP + triphosphate(5-) <=> ADP + Diphosphate  (cytoplasm)
   Genes: WP_013816474.1 or PGTDC60_RS08380

8. Adentylate Kinase (GTP), EC 2.7.4.10, 2.7.4.4
   AMP + GTP <=> ADP + GDP  (cytoplasm)
   Genes: 1030843.3.1845_17.peg

9. Adenylosuccinate Synthase, EC 6.3.4.4
   L-aspartate + GTP + IMP => N6-(1,2-Dicarboxyethyl)-AMP + GDP + 2 H+ + phosphate  (cytoplasm)
   Genes: 1030843.3.1538.peg

10. AMP nucleosidase, EC 3.2.2.4
   AMP + H2O => Adenine + alpha-D-Ribose 5-phosphate  (cytoplasm)
   Genes: PGTDC60_RS03805 or WP_013815717.1

11. Purine-Nucleoside Phosphorylase (Adenosine), EC 2.4.2.1
   Adenosine + phosphate <=> Adenine + alpha-D-Ribose 1-phosphate  (cytoplasm)
   Genes: PGTDC60_RS09180 or PGTDC60_RS07415 or WP_005874035.1

12. Purine-Nucleoside Phosphorylase (Xanthosine), EC 2.4.2.-, 2.4.2.1
   phosphate + xanthosine <=> alpha-D-Ribose 1-phosphate + Xanthine  (cytoplasm)
   Genes: PGTDC60_RS07415 or PGTDC60_RS09180 or WP_005874035.1

13. 3, 5-Bisphosphate Nucleotidase, EC 3.1.3.7, 3.1.3.97
   H2O + adenosine 3,5-bismonophosphate(4-) => AMP + phosphate  (cytoplasm)

14. CTP Synthase (NH3), EC 6.3.4.2
   ATP + Ammonium + UTP => ADP + CTP + 2 H+ + phosphate  (cytoplasm)
   Genes: PGTDC60_RS07245

15. adenylate kinase (CTP)
   AMP + CTP <=> ADP + CDP  (cytoplasm)
   Genes: 1030843.3.1845_17.peg

16. Cytidylate Kinase (CMP), EC 2.7.4.14, 2.7.4.25
   ATP + CMP <=> ADP + CDP  (cytoplasm)
   Genes: WP_004585139.1 or PGTDC60_RS07595

17. ribonucleoside-triphosphate reductase (CTP), EC 1.17.4.2
   CTP + Reduced thioredoxin => dCTP + H2O + Oxidized thioredoxin  (cytoplasm)
   Genes: PGTDC60_RS05385

18. adenylate kinase (dCTP)
   AMP + dCTP <=> ADP + dCDP  (cytoplasm)
   Genes: 1030843.3.1845_17.peg

19. Cytidylate Kinase (dCMP), EC 2.7.4.13, 2.7.4.14, 2.7.4.25
   ATP + dCMP <=> ADP + dCDP  (cytoplasm)
   Genes: WP_004585139.1 or PGTDC60_RS07595

20. ATPcytidine 5-Phosphotransferase, EC 2.7.1.213, 2.7.1.48
   ATP + Cytidine => ADP + CMP + H+  (cytoplasm)
   Genes: PGTDC60_RS05965 or WP_005873721.1 or PGTDC60_RS02435

21. cytidine kinase (GTP), EC 2.7.1.213, 2.7.1.48
   Cytidine + GTP => CMP + GDP + H+  (cytoplasm)
   Genes: PGTDC60_RS05965 or WP_005873721.1 or PGTDC60_RS02435

22. ITPcytidine 5-phosphotransferase, EC 2.7.4.14
   Cytidine + ITP(3-) => CMP + H+ + IDP(3-)  (cytoplasm)
   Genes: PGTDC60_RS07595 or WP_004585139.1

23. UTPcytidine 5-phosphotransferase, EC 2.7.1.48
   Cytidine + UTP => CMP + H+ + UDP  (cytoplasm)
   Genes: PGTDC60_RS05965 or WP_005873721.1 or PGTDC60_RS02435

24. Deoxyguanylate Kinase (dGMP:ATP), EC 2.7.4.12, 2.7.4.13, 2.7.4.8
   ATP + dGMP <=> ADP + dGDP  (cytoplasm)
   Genes: PGTDC60_RS07185 or WP_012458286.1 or WP_013816377.1 or PGTDC60_RS07185 or WP_012458286.1

25. adenylate kinase (dGTP)
   AMP + dGTP <=> ADP + dGDP  (cytoplasm)
   Genes: 1030843.3.1845_17.peg

26. Deoxyuridine Kinase (ATP:Deoxyuridine), EC 2.7.1.145, 2.7.1.21
   ATP + Deoxyuridine => ADP + dUMP + H+  (cytoplasm)
   Genes: WP_004584156.1 or PGTDC60_RS03710

27. Thymidylate Synthase, EC 2.1.1.45
   dUMP + 5,10-Methylenetetrahydrofolate => 7,8-Dihydrofolate + dTMP  (cytoplasm)
   Genes: 1030843.3.2137_20.peg

28. DTMP Kinase, EC 2.7.4.12, 2.7.4.13, 2.7.4.9
   ATP + dTMP => ADP + dTDP  (cytoplasm)
   Genes: WP_013816377.1

29. ATP:dUMP Phosphotransferase, EC 3.2.1.18
   ATP + dUMP <=> ADP + dUDP  (cytoplasm)
   Genes: WP_012458286.1 or PGTDC60_RS07185

30. adenylate kinase (dUTP)
   AMP + dUTP <=> ADP + dUDP  (cytoplasm)
   Genes: 1030843.3.1845_17.peg

31. Deoxyuridine Phosphorylase, EC 2.4.2.1, 2.4.2.2, 2.4.2.3, 2.4.2.4
   Deoxyuridine + phosphate <=> 2-Deoxy-D-ribose 1-phosphate + uracil  (cytoplasm)
   Genes: PGTDC60_RS07415 or PGTDC60_RS09180 or WP_005874035.1

32. IMP Dehydrogenase, EC 1.1.1.205
   H2O + IMP + NAD+ => H+ + NADH + Xanthosine 5-phosphate  (cytoplasm)
   Genes: 1030843.3.1654_19.peg

33. GMP Synthase, EC 6.3.5.2
   ATP + L-glutamine + H2O + Xanthosine 5-phosphate => AMP + L-glutamate + GMP + 2 H+ + Diphosphate  (cytoplasm)
   Genes: 1030843.3.1595_17.peg

34. Guanylate Kinase (GMP:ATP), EC 2.7.4.8
   ATP + GMP <=> ADP + GDP  (cytoplasm)
   Genes: WP_012458286.1 or PGTDC60_RS07185 or PGTDC60_RS07185 or WP_012458286.1

35. guanylate kinase (GMPdATP), EC 2.7.4.8
   dATP + GMP <=> dADP + GDP  (cytoplasm)
   Genes: WP_012458286.1 or PGTDC60_RS07185

36. adenylate kinase (dATP)
   AMP + dATP <=> ADP + dADP  (cytoplasm)
   Genes: 1030843.3.1845_17.peg

37. ATP:AMP Phosphotransferase Ec:2.7.4.11
   ATP + dAMP(2-) <=> ADP + dADP  (cytoplasm)
   Genes: PGTDC60_RS08380 or WP_013816474.1

38. 5-Nucleotidase (GMP), EC 3.1.3.5
   GMP + H2O => Guanosine + phosphate  (cytoplasm)
   Genes: PGTDC60_RS01995

39. 5-Nucleotidase (XMP), EC 3.1.3.5
   H2O + Xanthosine 5-phosphate => phosphate + xanthosine  (cytoplasm)
   Genes: PGTDC60_RS01995

40. ATP:nucleoside-phosphate phosphotransferase
   ATP + Nucleoside phosphate <=> ADP + Nucleoside diphosphate  (cytoplasm)
   Genes: WP_012458286.1 or PGTDC60_RS07185

41. 5-Nucleotidase (dAMP), EC 3.1.3.5, 3.1.3.89
   dAMP(2-) + H2O => 2-deoxyadenosine + phosphate  (cytoplasm)
   Genes: PGTDC60_RS01995

42. 5-Nucleotidase (AMP), EC 3.1.3.5
   AMP + H2O => Adenosine + phosphate  (cytoplasm)
   Genes: PGTDC60_RS01995

43. Adenosine Kinase, EC 2.7.1.20, 2.7.1.74
   Adenosine + ATP => ADP + AMP + H+  (cytoplasm)
   Genes: WP_013816255.1 or PGTDC60_RS07075

44. 5-Nucleotidase (dGMP), EC 3.1.3.5, 3.1.3.89
   dGMP + H2O => Deoxyguanosine + phosphate  (cytoplasm)
   Genes: PGTDC60_RS01995

45. guanosine-3,5-bis(diphosphate) 3-diphosphatase, EC 3.1.7.2
   H2O + Guanosine 3,5-bis(diphosphate) => GDP + Diphosphate  (cytoplasm)
   Genes: PGTDC60_RS00375

46. ribonucleoside-triphosphate reductase (ATP), EC 1.17.4.2
   ATP + Reduced thioredoxin => dATP + H2O + Oxidized thioredoxin  (cytoplasm)
   Genes: PGTDC60_RS05385

47. ribonucleoside-triphosphate reductase (GTP), EC 1.17.4.2
   GTP + Reduced thioredoxin => dGTP + H2O + Oxidized thioredoxin  (cytoplasm)
   Genes: PGTDC60_RS05385

48. ribonucleoside-triphosphate reductase (UTP), EC 1.17.4.2
   Reduced thioredoxin + UTP => dUTP + H2O + Oxidized thioredoxin  (cytoplasm)
   Genes: PGTDC60_RS05385

49. Sulfate Adenylyltransferase, EC 2.7.7.4
   ATP + H+ + sulfate => 5-adenylyl sulfate(2-) + Diphosphate  (cytoplasm)
   Genes: 1030843.3.1262_4.peg or 1030843.3.1523_11.peg

50. Thymidine Kinase (ATP:Thymidine), EC 2.7.1.145, 2.7.1.21
   ATP + Thymidine => ADP + dTMP + H+  (cytoplasm)
   Genes: PGTDC60_RS03710 or WP_004584156.1

51. UMP Kinase, EC 2.7.4.14, 2.7.4.22, 2.7.4.4
   ATP + UMP <=> ADP + UDP  (cytoplasm)
   Genes: WP_013816474.1 or PGTDC60_RS08380 or WP_012458286.1 or PGTDC60_RS07185

52. Uridine triphosphate:AMP phosphotransferase, EC 2.7.4.10
   AMP + UTP <=> ADP + UDP  (cytoplasm)
   Genes: 1030843.3.1845_17.peg

Genes: PGTDC60_RS01995, 1030843.3.1845_17.peg, WP_013816474.1, PGTDC60_RS08380, WP_013816255.1, PGTDC60_RS07075, 1030843.3.1538.peg, PGTDC60_RS03805, WP_013815717.1, PGTDC60_RS07245, PGTDC60_RS05965, WP_005873721.1, PGTDC60_RS02435, PGTDC60_RS07595, WP_004585139.1, PGTDC60_RS07185, WP_012458286.1, WP_013816377.1, WP_004584156.1, PGTDC60_RS03710, PGTDC60_RS07415, PGTDC60_RS09180, WP_005874035.1, 1030843.3.1595_17.peg, 1030843.3.1654_19.peg, PGTDC60_RS00375, PGTDC60_RS05385, 1030843.3.1262_4.peg, 1030843.3.1523_11.peg, 1030843.3.2137_20.peg

Subsystem: Nucleotide interconversion